RNA processing > RNA surveillance > mRNA deadenylation-dependent decay > mRNA deadenylation > CCR4-NOT complex > scaffold component NOT1
Ceratophyllum demersum, MapMan bin assignment (PLAZA 5.0)

Identifier: 16.4.2.1.2.3
Parent bin: RNA processing > RNA surveillance > mRNA deadenylation-dependent decay > mRNA deadenylation > CCR4-NOT complex

Genes assigned to this bin (1):
- CDE11G1219
